L-phenylalanine biosynthesis in Velazquezella soli

Class: Amino-acid biosynthesis. Proteins placed by automatic annotation (unreviewed entries).

Sub-pathway: phenylpyruvate from prephenate
Step 1 of 1: prephenate dehydratase (EC 4.2.1.51). Genes: F4695_001462 (A0A7X0MSD9)
  prephenate + H(+) = 3-phenylpyruvate + CO2 + H2O [RHEA:21648]
